EMBL GEMs Bacteroides faecichinchillae JCM 17102: Glycine, serine, alanine, and threonine metabolism
Organism: Bacteroides faecichinchillae JCM 17102
3 reactions and 3 genes.
The model file names no subsystems; reactions are grouped by the subsystem or pathway that their identifiers have in BiGG, VMH, KEGG or MetaCyc, so a group may be only a fragment of its pathway.

- L-2-Amino-3-oxobutanoate + CoA -> Acetyl-CoA + Glycine in the cytosol. Glycine C acetyltransferase  irreversible (EC 2.3.1.37), encoded by WP_025076192.1.
- L-Allo-threonine -> Acetaldehyde + Glycine in the cytosol. L-allo-Threonine Aldolase (EC 4.1.2.5), encoded by WP_025073608.1 or WP_025075955.1.
- L-Threonine -> Acetaldehyde + Glycine in the cytosol. Threonine aldolase (EC 4.1.2.5), encoded by WP_025073608.1 or WP_025075955.1.

Genes: WP_025076192.1, WP_025073608.1, WP_025075955.1